L-tyrosine biosynthesis in Citrobacter telavivensis

Class: Amino-acid biosynthesis. Proteins placed by automatic annotation (unreviewed entries).

Sub-pathway: (4-hydroxyphenyl)pyruvate from prephenate (NAD(+) route)
Step 1 of 1: prephenate dehydrogenase (EC 1.3.1.12); chorismate mutase (EC 5.4.99.5). Genes: tyrA (GBB84_24625, A0A6L5EHD7)
  prephenate + NAD(+) = 3-(4-hydroxyphenyl)pyruvate + CO2 + NADH [RHEA:13869]
  chorismate = prephenate [RHEA:13897]
